LPS lipid A biosynthesis in Sphingomonas suaedae

Class: Bacterial outer membrane biogenesis. Proteins placed by automatic annotation (unreviewed entries).

Member: UDP-N-acetylglucosamine diphosphorylase (EC 2.7.7.23); glucosamine-1-phosphate N-acetyltransferase (EC 2.3.1.157). Genes: glmU (FPZ54_00730, A0A518RB61)
  N-acetyl-alpha-D-glucosamine 1-phosphate + UTP + H(+) = UDP-N-acetyl-alpha-D-glucosamine + diphosphate [RHEA:13509]
  alpha-D-glucosamine 1-phosphate + acetyl-CoA = N-acetyl-alpha-D-glucosamine 1-phosphate + CoA + H(+) [RHEA:13725]
